One subsystem of EMBL GEMs Carboxydocella sporoproducens DSM 16521, a genome-scale metabolic model of Carboxydocella sporoproducens DSM 16521: 3 reactions and 5 genes.
The model file names no subsystems; reactions are grouped by the subsystem or pathway that their identifiers have in BiGG, VMH, KEGG or MetaCyc, so a group may be only a fragment of its pathway.

1. Acyl-CoA dehydrogenase (butanoyl-CoA), EC 1.3.99.2
   Crotonoyl-CoA + H+ + Nicotinamide adenine dinucleotide - reduced → Butanoyl-CoA + Nicotinamide adenine dinucleotide  (cytosol)
   Genes: WP_078664456.1 or WP_078664466.1 or WP_078666340.1

2. Acyl-CoA dehydrogenase (hexanoyl-CoA), EC 1.3.1.44
   H+ + Trans-Hex-2-enoyl-CoA + Nicotinamide adenine dinucleotide - reduced → Hexanoyl-CoA (n-C6:0CoA) + Nicotinamide adenine dinucleotide  (cytosol)
   Genes: WP_078664456.1

3. Fatty acid  CoA ligase  tetradecanoate
   ATP + Coenzyme A + Tetradecanoate (n-C14:0) → AMP + Diphosphate + Tetradecanoyl-CoA (n-C14:0CoA)  (cytosol)
   Genes: WP_078664467.1 or WP_078666489.1

Genes: WP_078664456.1, WP_078664466.1, WP_078666340.1, WP_078664467.1, WP_078666489.1

Subsystem: Fatty Acid Degradation